A KEGG organism pathway
Organism: Fructilactobacillus myrtifloralis (Prokaryotes > Bacteria > Bacilli > Fructilactobacillus)
The steps and any description are KEGG's general ones. This genome's genes are matched to them by orthology.
Only part of this genome's gene assignments is listed here.

[Reactions]
* L-Alanine <=> D-Alanine (R00401, EC 5.1.1.1). Catalysed by alanine racemase: alr (M3M35_06150).
* D-Alanine => D-Alanyl-D-alanine. ATP + 2 D-Alanine <=> ADP + Orthophosphate + D-Alanyl-D-alanine (R01150, EC 6.3.2.4). Catalysed by D-alanine-D-alanine ligase: M3M35_00300.
* D-Glutamate => UDP-N-acetylmuramoyl-L-alanyl-D-glutamate. ATP + UDP-N-acetylmuramoyl-L-alanine + D-Glutamate <=> ADP + Orthophosphate + UDP-N-acetylmuramoyl-L-alanyl-D-glutamate (R02783, EC 6.3.2.9). Catalysed by UDP-N-acetylmuramoylalanine--D-glutamate ligase: murD (M3M35_02345).
* L-Glutamate <=> D-Glutamate (R00260, EC 5.1.1.3). Catalysed by glutamate racemase: murI (M3M35_00520).
* LL-2,6-Diaminoheptanedioate <=> meso-2,6-Diaminoheptanedioate (R02735, EC 5.1.1.7). Catalysed by diaminopimelate epimerase: dapF (M3M35_05065).
* meso-2,6-Diaminoheptanedioate => L-Lysine. meso-2,6-Diaminoheptanedioate <=> L-Lysine + CO2 (R00451, EC 4.1.1.20). Catalysed by diaminopimelate decarboxylase: lysA (M3M35_05075).

The pathway described above: D-Amino acid metabolism - Fructilactobacillus myrtifloralis
KEGG pathway fmt00470
Class: Metabolism > Metabolism of other amino acids
